A KEGG organism pathway
Organism: Granulicella mallensis (Prokaryotes > Bacteria > Acidobacteriota > Granulicella)
The steps and any description are KEGG's general ones. This genome's genes are matched to them by orthology.

## Reaction sequence 1 (genes listed for only part of it)
Step 1: GTP => 2,5-Diamino-6-(5-phospho-D-ribosylamino)pyrimidin-4(3H)-one. GTP + 4 H2O <=> Formate + 2,5-Diamino-6-(5-phospho-D-ribosylamino)pyrimidin-4(3H)-one + 2 Orthophosphate (R00425, EC 3.5.4.25). Catalysed by GTP cyclohydrolase II: AciX8_1559; 3,4-dihydroxy 2-butanone 4-phosphate synthase / GTP cyclohydrolase II: AciX8_2387.
Step 2: 2,5-Diamino-6-(5-phospho-D-ribosylamino)pyrimidin-4(3H)-one => 5-Amino-6-(5'-phosphoribosylamino)uracil. 2,5-Diamino-6-(5-phospho-D-ribosylamino)pyrimidin-4(3H)-one + H2O <=> 5-Amino-6-(5'-phosphoribosylamino)uracil + Ammonia (R03459, EC 3.5.4.26). Catalysed by diaminohydroxyphosphoribosylaminopyrimidine deaminase / 5-amino-6-(5-phosphoribosylamino)uracil reductase: AciX8_1201.
Step 3: 5-Amino-6-(5'-phosphoribosylamino)uracil => 5-Amino-6-(5'-phospho-D-ribitylamino)uracil. 5-Amino-6-(5'-phospho-D-ribitylamino)uracil + NADP+ <=> 5-Amino-6-(5'-phosphoribosylamino)uracil + NADPH + H+ (R03458, EC 1.1.1.193). Catalysed by diaminohydroxyphosphoribosylaminopyrimidine deaminase / 5-amino-6-(5-phosphoribosylamino)uracil reductase: AciX8_1201.
Step 4: 5-Amino-6-(5'-phospho-D-ribitylamino)uracil => 5-Amino-6-(1-D-ribitylamino)uracil. Reaction R07280. No gene is listed for this step.
Step 5: New starting compound: D-Ribulose 5-phosphate => L-3,4-Dihydroxybutan-2-one 4-phosphate. D-Ribulose 5-phosphate <=> L-3,4-Dihydroxybutan-2-one 4-phosphate + Formate (R07281, EC 4.1.99.12). Catalysed by 3,4-dihydroxy 2-butanone 4-phosphate synthase / GTP cyclohydrolase II: AciX8_2387.
Step 6: 5-Amino-6-(1-D-ribitylamino)uracil + L-3,4-Dihydroxybutan-2-one 4-phosphate => 6,7-Dimethyl-8-(D-ribityl)lumazine. 5-Amino-6-(1-D-ribitylamino)uracil + L-3,4-Dihydroxybutan-2-one 4-phosphate <=> 6,7-Dimethyl-8-(D-ribityl)lumazine + 2 H2O + Orthophosphate (R04457, EC 2.5.1.78). Catalysed by 6,7-dimethyl-8-ribityllumazine synthase: AciX8_0563.
Step 7: 6,7-Dimethyl-8-(D-ribityl)lumazine => Riboflavin. 2 6,7-Dimethyl-8-(D-ribityl)lumazine <=> Riboflavin + 5-Amino-6-(1-D-ribitylamino)uracil (R00066, EC 2.5.1.9). Catalysed by riboflavin synthase: AciX8_1200.
Step 8: Riboflavin => FMN. ATP + Riboflavin <=> ADP + FMN (R00549, EC 2.7.1.26). Catalysed by riboflavin kinase / FMN adenylyltransferase: AciX8_2112.
Step 9: FMN => FAD. ATP + FMN <=> Diphosphate + FAD (R00161, EC 2.7.7.2). Catalysed by riboflavin kinase / FMN adenylyltransferase: AciX8_2112.

## Further reactions
- FMN => Riboflavin. FMN + H2O <=> Riboflavin + Orthophosphate (R00548, EC 3.1.3.2). Catalysed by 4-phytase / acid phosphatase: AciX8_0270; tartrate-resistant acid phosphatase type 5: AciX8_1418, AciX8_3588.
- Reduced FMN => Dimethylbenzimidazole. Reduced FMN + Oxygen <=> Dimethylbenzimidazole + D-Erythrose 4-phosphate + H2O (R09083, EC 1.13.11.79). Catalysed by 5,6-dimethylbenzimidazole synthase: AciX8_3095.
- Dimethylallyl phosphate + Reduced FMN => Prenylated FMNH2. Dimethylallyl phosphate + Reduced FMN <=> Prenylated FMNH2 + Orthophosphate (R11225, EC 2.5.1.129). Catalysed by flavin prenyltransferase: AciX8_3353.
- Dimethylallyl diphosphate => Dimethylallyl phosphate. Dimethylallyl diphosphate + H2O <=> Dimethylallyl phosphate + Orthophosphate (R12896, EC 3.6.1.-). Catalysed by ADP-ribose diphosphatase: AciX8_2747.

## Compounds on the reference map, across all species
FAD; GTP; FMN; D-Ribulose 5-phosphate; Dimethylallyl diphosphate; Riboflavin; Ribitol; Reduced riboflavin; 5-Amino-6-(5'-phosphoribosylamino)uracil; 2,5-Diamino-6-(5-phospho-D-ribosylamino)pyrimidin-4(3H)-one; FADH2; Prenol; Lumichrome; Reduced FMN; Dimethylbenzimidazole; 6,7-Dimethyl-8-(D-ribityl)lumazine; 5-Amino-6-(5'-phospho-D-ribitylamino)uracil; 5-Amino-6-(1-D-ribitylamino)uracil; 7-Hydroxy-6-methyl-8-ribityllumazine; L-3,4-Dihydroxybutan-2-one 4-phosphate; 2-Amino-5-formylamino-6-(5-phospho-D-ribosylamino)pyrimidin-4(3H)-one; 2,5-Diamino-6-(5-phospho-D-ribitylamino)pyrimidin-4(3H)-one; Dimethylallyl phosphate; Prenylated FMNH2

This pathway is Riboflavin metabolism - Granulicella mallensis.
KEGG pathway gma00740
Class: Metabolism > Metabolism of cofactors and vitamins

## Related pathways
- Pentose phosphate pathway; Pentose and glucuronate interconversions; Purine metabolism; Porphyrin metabolism; Terpenoid backbone biosynthesis
